MapMan bin: Protein homeostasis > ubiquitin-proteasome system > 26S proteasome > 20S core particle > alpha-type components > component alpha type-4
Species: Lotus japonicus
Database: MapMan bin assignment (MapMan store resource 543)
Identifier: 19.2.5.1.1.4
Parent bin: Protein homeostasis > ubiquitin-proteasome system > 26S proteasome > 20S core particle > alpha-type components

Genes assigned to this bin (2):
- lotjagi4g1v0130000
- lotjagi2g1v0410600
